Organism: Thermanaerovibrio velox DSM 12556. Proteins placed by automatic annotation (unreviewed entries).

Sub-pathway: 5-aminolevulinate from L-glutamyl-tRNA(Glu)
Step 2 of 2: glutamate-1-semialdehyde 2,1-aminomutase (EC 5.4.3.8). Genes: hemL (TheveDRAFT_0060, H0UMV4)
  (S)-4-amino-5-oxopentanoate = 5-aminolevulinate [RHEA:14265]

Sub-pathway: coproporphyrinogen-III from 5-aminolevulinate
Step 1 of 4: porphobilinogen synthase (EC 4.2.1.24). Genes: TheveDRAFT_0059 (H0UMV3)
  2 5-aminolevulinate = porphobilinogen + 2 H2O + H(+) [RHEA:24064]

Pathway: protoporphyrin-IX biosynthesis (porphyrin-containing compound metabolism) in Thermanaerovibrio velox DSM 12556.
